Pathway: Peroxisome - Paracoccus versutus
KEGG pathway pver04146
Organism: Paracoccus versutus (Prokaryotes > Bacteria > Alphaproteobacteria > Paracoccus)
Genes are placed on KEGG's reference pathway by orthology. The organism may not use every step.
Class: Cellular Processes > Transport and catabolism

## Genes
* E3U25_10770: NADP-dependent isocitrate dehydrogenase [K00031; EC 1.1.1.42]
* E3U25_05160: aminotransferase class V-fold PLP-dependent enzyme [K00830; EC 2.6.1.44, 2.6.1.45, 2.6.1.51]
* E3U25_16735: alanine--glyoxylate aminotransferase family protein [K00830; EC 2.6.1.44, 2.6.1.45, 2.6.1.51]
* E3U25_13830: MCD, Malonyl-CoA decarboxylase MCD [K01578; EC 4.1.1.9]
* E3U25_11635: hydroxymethylglutaryl-CoA lyase [K01640; EC 4.1.3.4]
* E3U25_13730: hydroxymethylglutaryl-CoA lyase [K01640; EC 4.1.3.4]
* E3U25_15375: hydroxymethylglutaryl-CoA lyase [K01640; EC 4.1.3.4]
* E3U25_00330: CoA transferase [K01796; EC 5.1.99.4]
* E3U25_06825: CoA transferase [K01796; EC 5.1.99.4]
* E3U25_08610: CoA transferase [K01796; EC 5.1.99.4]
* E3U25_08825: CoA transferase [K01796; EC 5.1.99.4]
* E3U25_12595: CoA transferase [K01796; EC 5.1.99.4]
* E3U25_19770: long-chain fatty acid--CoA ligase [K01897; EC 6.2.1.3]
* E3U25_03120: catalase [K03781; EC 1.11.1.6]
* E3U25_21940: superoxide dismutase [K04564; EC 1.15.1.1]
* E3U25_09645: superoxide dismutase family protein [K04565; EC 1.15.1.1]
